Organism: Wenxinia marina DSM 24838. Proteins placed by automatic annotation (unreviewed entries).

Sub-pathway: GMP from XMP (L-Gln route)
Step 1 of 1: GMP synthase (glutamine-hydrolyzing) (EC 6.3.5.2). Genes: guaA (Wenmar_03759, A0A0D0NH22)
  XMP + L-glutamine + ATP + H2O = GMP + L-glutamate + AMP + diphosphate + 2 H(+) [RHEA:11680]

Pathway: GMP biosynthesis (purine metabolism) in Wenxinia marina DSM 24838.
